Histidine biosynthesis in Qiania dongpingensis NSJ-38

Genome GCF_014337195.1 (Clostridia); 10 of 11 orthologous groups present.

- PrsA, Phosphoribosylpyrophosphate synthetase (COG0462; EC 2.7.6.1): H9Q78_RS00645 (WP_249302955.1, 406 aa), H9Q78_RS07485 (WP_249300623.1, 388 aa)
  D-ribose 5-phosphate + ATP = 5-phospho-alpha-D-ribose 1-diphosphate + AMP + H(+)
- HisG, ATP phosphoribosyltransferase (COG0040; EC 2.4.2.17): H9Q78_RS00800 (WP_249303000.1, 219 aa)
  1-(5-phospho-beta-D-ribosyl)-ATP + diphosphate = 5-phospho-alpha-D-ribose 1-diphosphate + ATP
- HisI2, Phosphoribosyl-ATP pyrophosphohydrolase (COG0140; EC 3.6.1.31): H9Q78_RS00815 (WP_249303006.1, 428 aa)
  1-(5-phospho-beta-D-ribosyl)-ATP + H2O = 1-(5-phospho-beta-D-ribosyl)-5'-AMP + diphosphate + H(+)
- HisI1, Phosphoribosyl-AMP cyclohydrolase (COG0139; EC 3.5.4.19): H9Q78_RS00815 (WP_249303006.1, 428 aa)
  1-(5-phospho-beta-D-ribosyl)-5'-AMP + H2O = 1-(5-phospho-beta-D-ribosyl)-5-[(5-phospho-beta-D-ribosylamino)methylideneamino]imidazole-4-carboxamide
- HisA, Phosphoribosylformimino-5-aminoimidazole carboxamide ribonucleotide (ProFAR) isomerase (COG0106; EC 5.3.1.16): H9Q78_RS12125 (WP_249301984.1, 258 aa)
  1-(5-phospho-beta-D-ribosyl)-5-[(5-phospho-beta-D-ribosylamino)methylideneamino]imidazole-4-carboxamide = 5-[(5-phospho-1-deoxy-D-ribulos-1-ylimino)methylamino]-1-(5-phospho-beta-D-ribosyl)imidazole-4-carboxamide
- HisF, Imidazole glycerol-phosphate, synthase subunit (COG0107; EC 4.3.2.10): H9Q78_RS00815 (WP_249303006.1, 428 aa), H9Q78_RS03630 (WP_249303649.1, 253 aa)
  5-[(5-phospho-1-deoxy-D-ribulos-1-ylimino)methylamino]-1-(5-phospho-beta-D-ribosyl)imidazole-4-carboxamide + L-glutamine = D-erythro-1-(imidazol-4-yl)glycerol 3-phosphate + 5-amino-1-(5-phospho-beta-D-ribosyl)imidazole-4-carboxamide + L-glutamate + H(+)
- HisH, Imidazole glycerol-phosphate synthase, glutamine amidotransferase subunit (COG0118; EC 4.3.2.10): H9Q78_RS03635 (WP_249303650.1, 203 aa)
  5-[(5-phospho-1-deoxy-D-ribulos-1-ylimino)methylamino]-1-(5-phospho-beta-D-ribosyl)imidazole-4-carboxamide + L-glutamine = D-erythro-1-(imidazol-4-yl)glycerol 3-phosphate + 5-amino-1-(5-phospho-beta-D-ribosyl)imidazole-4-carboxamide + L-glutamate + H(+)
- HisB2, Imidazole glycerol-phosphate dehydratase (COG0131; EC 4.2.1.19): H9Q78_RS00810 (WP_249303004.1, 195 aa)
  D-erythro-1-(imidazol-4-yl)glycerol 3-phosphate = 3-(imidazol-4-yl)-2-oxopropyl phosphate + H2O
- HIS2, Histidinol phosphatase, PHP family (COG1387; EC 3.1.3.15): H9Q78_RS04255 (WP_249303763.1, 240 aa), H9Q78_RS13270 (WP_249302331.1, 269 aa)
  L-histidinol phosphate + H2O = L-histidinol + phosphate
- HisD, Histidinol dehydrogenase (COG0141; EC 1.1.1.23): H9Q78_RS00805 (WP_249303002.1, 429 aa)
  L-histidinol + 2 NAD(+) + H2O = L-histidine + 2 NADH + 3 H(+)
Not found in this genome: HisB1/GmhB (COG0241)
